Organism: Beta vulgaris

Inferred computationally, by protein orthology, from the curated rice pathway; names of forms and residue numbers follow that pathway's proteins.

Steps:

Reaction 1: Transcription of OsETR2
Outputs: Homologues of OsETR2
Location: nucleoplasm
Positive regulators: LOC104892796
Where:
  Homologues of OsETR2 = any of LOC104907539, LOC104888764

Genes (3): LOC104888764, LOC104892796, LOC104907539

Name of the pathway: Ethylene mediated signaling
Plant Reactome R-BVU-5225756; GO: ethylene-activated signaling pathway (GO:0009873)

Parent pathway: Ethylene biosynthesis and signaling